Pathway: Glutathione metabolism - Solibacillus sp. R5-41
KEGG pathway sob00480
Organism: Solibacillus sp. R5-41 (Prokaryotes > Bacteria > Bacilli > Solibacillus)
Projected from a reference pathway through KEGG orthologs, so not all of it need apply to this organism.
Class: Metabolism > Metabolism of other amino acids

[Reactions]
* 5-Oxoproline => L-Glutamate. ATP + 5-Oxoproline + 2 H2O <=> ADP + Orthophosphate + L-Glutamate (R00251, EC 3.5.2.9). Catalysed by 5-oxoprolinase (ATP-hydrolysing) subunit A: CSE16_18865.
* Glutathione => Glutathione disulfide. Hydrogen peroxide + 2 Glutathione <=> Glutathione disulfide + 2 H2O (R00274, EC 1.11.1.9). Catalysed by glutathione peroxidase: CSE16_13970, CSE16_14050.
* Glutathione => Cys-Gly + L-Glutamate. Glutathione + H2O <=> Cys-Gly + L-Glutamate (R00494, EC 3.4.19.13). Catalysed by gamma-glutamyltranspeptidase / glutathione hydrolase: CSE16_00950.
* Cys-Gly => Glycine + L-Cysteine. Cys-Gly + H2O <=> L-Cysteine + Glycine (R00899, EC 3.4.11.1). Catalysed by leucyl aminopeptidase: CSE16_16780.
* Glutathione + L-Amino acid => (5-L-Glutamyl)-L-amino acid + Cys-Gly. Glutathione + L-Amino acid <=> Cys-Gly + (5-L-Glutamyl)-L-amino acid (R01262, EC 2.3.2.2). Catalysed by gamma-glutamyltranspeptidase / glutathione hydrolase: CSE16_00950.
* R-S-Glutathione => R-S-Cysteinylglycine + L-Glutamate. R-S-Glutathione + H2O <=> R-S-Cysteinylglycine + L-Glutamate (R03916, EC 2.3.2.2). Catalysed by gamma-glutamyltranspeptidase / glutathione hydrolase: CSE16_00950.
* R-S-Cysteinylglycine => S-Substituted L-cysteine + Glycine. R-S-Cysteinylglycine + H2O <=> S-Substituted L-cysteine + Glycine (R04951, EC 3.4.11.1). Catalysed by leucyl aminopeptidase: CSE16_16780.
* NADP+ => NADPH. Isocitrate + NADP+ <=> 2-Oxoglutarate + CO2 + NADPH + H+ (R00267, EC 1.1.1.42). Catalysed by isocitrate dehydrogenase: CSE16_15935.
